L-lysine biosynthesis via DAP pathway in Flavobacterium oncorhynchi

Class: Amino-acid biosynthesis. Proteins placed by automatic annotation (unreviewed entries).

Sub-pathway: (S)-tetrahydrodipicolinate from L-aspartate
Step 1 of 4: aspartate kinase (EC 2.7.2.4). Genes: B0A75_10765 (A0A226HZN9)
  L-aspartate + ATP = 4-phospho-L-aspartate + ADP [RHEA:23776]
Step 1 of 4: aspartate kinase (EC 2.7.2.4); homoserine dehydrogenase (EC 1.1.1.3). Genes: B0A75_01785 (A0A226I9T3), B0A75_00500 (A0A226IAM0)
  L-aspartate + ATP = 4-phospho-L-aspartate + ADP [RHEA:23776]
  L-homoserine + NAD(+) = L-aspartate 4-semialdehyde + NADH + H(+) [RHEA:15757]
  L-homoserine + NADP(+) = L-aspartate 4-semialdehyde + NADPH + H(+) [RHEA:15761]
Step 2 of 4: aspartate-semialdehyde dehydrogenase (EC 1.2.1.11). Genes: asd (B0A75_08010, A0A226I6I8)
  L-aspartate 4-semialdehyde + phosphate + NADP(+) = 4-phospho-L-aspartate + NADPH + H(+) [RHEA:24284]
Step 3 of 4: 4-hydroxy-tetrahydrodipicolinate synthase (EC 4.3.3.7). Genes: dapA (B0A75_19520, A0A226HKK3)
  L-aspartate 4-semialdehyde + pyruvate = (2S,4S)-4-hydroxy-2,3,4,5-tetrahydrodipicolinate + H2O + H(+) [RHEA:34171]
Step 4 of 4: 4-hydroxy-tetrahydrodipicolinate reductase (EC 1.17.1.8). Genes: dapB (B0A75_19200, A0A226HNQ0)
  (S)-2,3,4,5-tetrahydrodipicolinate + NAD(+) + H2O = (2S,4S)-4-hydroxy-2,3,4,5-tetrahydrodipicolinate + NADH + H(+) [RHEA:35323]
  (S)-2,3,4,5-tetrahydrodipicolinate + NADP(+) + H2O = (2S,4S)-4-hydroxy-2,3,4,5-tetrahydrodipicolinate + NADPH + H(+) [RHEA:35331]

Sub-pathway: DL-2,6-diaminopimelate from LL-2,6-diaminopimelate
Step 1 of 1: diaminopimelate epimerase (EC 5.1.1.7). Genes: dapF (B0A75_03230, A0A226I764)
  (2S,6S)-2,6-diaminopimelate = meso-2,6-diaminopimelate [RHEA:15393]

Sub-pathway: L-lysine from DL-2,6-diaminopimelate
Step 1 of 1: diaminopimelate decarboxylase (EC 4.1.1.20). Genes: lysA (B0A75_12560, A0A226HY77)
  meso-2,6-diaminopimelate + H(+) = L-lysine + CO2 [RHEA:15101]
